A KEGG organism pathway
Organism: Globicatella sanguinis (Prokaryotes > Bacteria > Bacilli > Globicatella)
Projected from a reference pathway through KEGG orthologs, so not all of it need apply to this organism.
Only part of this genome's gene assignments is listed here.

Interactions and regulation (reference wiring, genes placed by orthology):
- Key: -> activation, -| inhibition, => induced expression, =| repressed expression, --- binding, -+- dissociation, ..> indirect effect, -/- lost interaction, ... state change.
- CYJ72_008560 [penP] -| beta-Lactam antibiotics
- beta-Lactam antibiotics -> CYJ72_009395 [oppD] (indirect effect)

Genes:
- CYJ72_009395: ABC transporter ATP-binding protein [K15583]
- CYJ72_008560: serine hydrolase [K17836; EC 3.5.2.6]

The pathway described above: beta-Lactam resistance - Globicatella sanguinis
KEGG pathway gsg01501
Class: Human Diseases > Drug resistance: antimicrobial

The beta-lactam antibiotics are the most widely used group of antibiotics, which exert their effect by interfering with the structural crosslinking of peptidoglycans in bacterial cell walls. Over the past decades, a rapid increase in the number of beta-lactam-resistant clinical isolates is observed. Bacterial resistance to beta-lactam antibiotics can be achieved by any of the following strategies: producing inactivating enzymes called beta-lactamases, altering the beta-lactam targets of penicillin-binding proteins (PBPs), reducing transport of beta-lactams into the periplasmic space via changes in porins, and using the mechanisms for exclusion of beta-lactams by way of efflux pumps. Resistance may result from intrinsic properties of organisms, through gene mutations, and through plasmid- and transposon-specified genes.
